Organism: Sporosarcina pasteurii. Proteins placed by automatic annotation (unreviewed entries).

Sub-pathway: D-glyceraldehyde 3-phosphate and glycerone phosphate from D-tagatose 6-phosphate
Step 1 of 2: tagatose-6-phosphate kinase (EC 2.7.1.144). Genes: lacC (NCTC4822_00580, A0A380BCZ3)
  D-tagatofuranose 6-phosphate + ATP = D-tagatofuranose 1,6-bisphosphate + ADP + H(+) [RHEA:12420]

Pathway: D-tagatose 6-phosphate degradation (carbohydrate metabolism) in Sporosarcina pasteurii.
